Lipid IV(A) biosynthesis in Sulfitobacter brevis

Class: Glycolipid biosynthesis. Proteins placed by automatic annotation (unreviewed entries).

Sub-pathway: lipid IV(A) from (3R)-3-hydroxytetradecanoyl-[acyl-carrier-protein] and UDP-N-acetyl-alpha-D-glucosamine
Step 2 of 6: UDP-3-O-acyl-N-acetylglucosamine deacetylase (EC 3.5.1.108). Genes: lpxC (SAMN04488523_10697, A0A1I1ZED4)
  a UDP-3-O-[(3R)-3-hydroxyacyl]-N-acetyl-alpha-D-glucosamine + H2O = a UDP-3-O-[(3R)-3-hydroxyacyl]-alpha-D-glucosamine + acetate [RHEA:67816]
Step 6 of 6: tetraacyldisaccharide 4'-kinase (EC 2.7.1.130). Genes: lpxK (SAMN04488523_103113, A0A1I1VSC5)
  a lipid A disaccharide + ATP = a lipid IVA + ADP + H(+) [RHEA:67840]
